Organism: candidate division MSBL1 archaeon SCGC-AAA261F17. Proteins placed by automatic annotation (unreviewed entries).

Other members. Genes: AKJ44_01720 (A0A133V6B8)

Pathway: coenzyme M-coenzyme B heterodisulfide reduction (cofactor metabolism) in candidate division MSBL1 archaeon SCGC-AAA261F17.
